Organism: Phyllostachys edulis
Source: MapMan bin assignment (PLAZA 5.0)

Component RPSa (6):
PH02Gene04424, PH02Gene05491, PH02Gene10599, PH02Gene21874, PH02Gene39577, PH02Gene40886

Component RPS9 (7):
PH02Gene08515, PH02Gene33427, PH02Gene33990, PH02Gene25372, PH02Gene28731, PH02Gene02467, PH02Gene27299

Component RPS10 (4):
PH02Gene06847 PH02Gene20476 PH02Gene27990 PH02Gene36180

Component RPS11 (8):
PH02Gene01767 PH02Gene06640 PH02Gene16605 PH02Gene09655 PH02Gene31307 PH02Gene32733 PH02Gene24461 PH02Gene25613

Component RPS12 (5):
PH02Gene09627, PH02Gene15146, PH02Gene15216, PH02Gene25064, PH02Gene36827

Component RPS13 (5):
PH02Gene12305, PH02Gene16128, PH02Gene16129, PH02Gene17877, PH02Gene50541

Component RPS14 (11):
PH02Gene03172, PH02Gene06195, PH02Gene16850, PH02Gene21755, PH02Gene26364, PH02Gene27134, PH02Gene30699, PH02Gene34672, PH02Gene47752, PH02Gene50537, PH02Gene51358

Component RPS15 (5):
PH02Gene08474, PH02Gene06748, PH02Gene20310, PH02Gene11838, PH02Gene23705

Component RPS15a (7):
PH02Gene03141, PH02Gene32592, PH02Gene04966, PH02Gene22441, PH02Gene44359, PH02Gene46785, PH02Gene29941

Component RPS16 (5):
PH02Gene17551, PH02Gene18666, PH02Gene19525, PH02Gene40187, PH02Gene47126

Component RPS17 (5):
PH02Gene16659, PH02Gene48989, PH02Gene22415, PH02Gene11624, PH02Gene40839

Component RPS2 (4):
PH02Gene31455, PH02Gene32789, PH02Gene43223, PH02Gene45357

Component RPS18 (4):
PH02Gene06720, PH02Gene08742, PH02Gene11873, PH02Gene12168

Component RPS19 (4):
PH02Gene39303, PH02Gene46705, PH02Gene25601, PH02Gene49701

Component RPS20 (4):
PH02Gene39458, PH02Gene14492, PH02Gene40308, PH02Gene13014

Component RPS21 (3):
PH02Gene47420, PH02Gene36117, PH02Gene29041

Component RPS23 (8):
PH02Gene03118 PH02Gene04943 PH02Gene10319 PH02Gene22332 PH02Gene23825 PH02Gene31206 PH02Gene33350 PH02Gene48689

Component RPS24 (8):
PH02Gene09210, PH02Gene15329, PH02Gene40236, PH02Gene41899, PH02Gene09207, PH02Gene45376, PH02Gene33412, PH02Gene46066

Component RPS25 (6):
PH02Gene23342, PH02Gene33893, PH02Gene34497, PH02Gene37637, PH02Gene39034, PH02Gene44246

Component RPS26 (8):
PH02Gene41070, PH02Gene34772, PH02Gene32626, PH02Gene15147, PH02Gene37442, PH02Gene25063, PH02Gene03681, PH02Gene28973

Component RPS27 (3):
PH02Gene08954, PH02Gene16573, PH02Gene27758

Component RPS27a (4):
PH02Gene19585, PH02Gene08062, PH02Gene11578, PH02Gene44760

Component RPS3 (5):
PH02Gene10568, PH02Gene16513, PH02Gene17356, PH02Gene23942, PH02Gene29415

Component RPS28 (3):
PH02Gene32522, PH02Gene40666, PH02Gene23060

Associated component RACK1 (4):
PH02Gene01432, PH02Gene18427, PH02Gene20028, PH02Gene35025

Component RPS3a (4):
PH02Gene37369, PH02Gene08421, PH02Gene27232, PH02Gene11920

Component RPS4 (6):
PH02Gene14778 PH02Gene30099 PH02Gene45389 PH02Gene43887 PH02Gene42551 PH02Gene44169

Component RPS5 (4):
PH02Gene18842 PH02Gene28596 PH02Gene38808 PH02Gene39097

Component RPS6 (4):
PH02Gene48246 PH02Gene27923 PH02Gene40732 PH02Gene18208

Component RPS7 (4):
PH02Gene00035, PH02Gene12942, PH02Gene42141, PH02Gene44427

Component RPS8 (5):
PH02Gene16557, PH02Gene23923, PH02Gene42751, PH02Gene47775, PH02Gene50120

MapMan bin: Protein biosynthesis > ribosome biogenesis > small ribosomal subunit (SSU) > SSU proteome
Identifier: 17.1.3.1
Parent bin: Protein biosynthesis > ribosome biogenesis > small ribosomal subunit (SSU)
Child terms with annotated genes: Protein biosynthesis > ribosome biogenesis > small ribosomal subunit (SSU) > SSU proteome > component RPSa (6); Protein biosynthesis > ribosome biogenesis > small ribosomal subunit (SSU) > SSU proteome > component RPS9 (7); Protein biosynthesis > ribosome biogenesis > small ribosomal subunit (SSU) > SSU proteome > component RPS10 (4); Protein biosynthesis > ribosome biogenesis > small ribosomal subunit (SSU) > SSU proteome > component RPS11 (8); Protein biosynthesis > ribosome biogenesis > small ribosomal subunit (SSU) > SSU proteome > component RPS12 (5); Protein biosynthesis > ribosome biogenesis > small ribosomal subunit (SSU) > SSU proteome > component RPS13 (5); Protein biosynthesis > ribosome biogenesis > small ribosomal subunit (SSU) > SSU proteome > component RPS14 (11); Protein biosynthesis > ribosome biogenesis > small ribosomal subunit (SSU) > SSU proteome > component RPS15 (5); Protein biosynthesis > ribosome biogenesis > small ribosomal subunit (SSU) > SSU proteome > component RPS15a (7); Protein biosynthesis > ribosome biogenesis > small ribosomal subunit (SSU) > SSU proteome > component RPS16 (5); Protein biosynthesis > ribosome biogenesis > small ribosomal subunit (SSU) > SSU proteome > component RPS17 (5); Protein biosynthesis > ribosome biogenesis > small ribosomal subunit (SSU) > SSU proteome > component RPS2 (4); Protein biosynthesis > ribosome biogenesis > small ribosomal subunit (SSU) > SSU proteome > component RPS18 (4); Protein biosynthesis > ribosome biogenesis > small ribosomal subunit (SSU) > SSU proteome > component RPS19 (4); Protein biosynthesis > ribosome biogenesis > small ribosomal subunit (SSU) > SSU proteome > component RPS20 (4); Protein biosynthesis > ribosome biogenesis > small ribosomal subunit (SSU) > SSU proteome > component RPS21 (3); Protein biosynthesis > ribosome biogenesis > small ribosomal subunit (SSU) > SSU proteome > component RPS23 (8); Protein biosynthesis > ribosome biogenesis > small ribosomal subunit (SSU) > SSU proteome > component RPS24 (8); Protein biosynthesis > ribosome biogenesis > small ribosomal subunit (SSU) > SSU proteome > component RPS25 (6); Protein biosynthesis > ribosome biogenesis > small ribosomal subunit (SSU) > SSU proteome > component RPS26 (8); Protein biosynthesis > ribosome biogenesis > small ribosomal subunit (SSU) > SSU proteome > component RPS27 (3); Protein biosynthesis > ribosome biogenesis > small ribosomal subunit (SSU) > SSU proteome > component RPS27a (4); Protein biosynthesis > ribosome biogenesis > small ribosomal subunit (SSU) > SSU proteome > component RPS3 (5); Protein biosynthesis > ribosome biogenesis > small ribosomal subunit (SSU) > SSU proteome > component RPS28 (3); Protein biosynthesis > ribosome biogenesis > small ribosomal subunit (SSU) > SSU proteome > associated component RACK1 (4); Protein biosynthesis > ribosome biogenesis > small ribosomal subunit (SSU) > SSU proteome > component RPS3a (4); Protein biosynthesis > ribosome biogenesis > small ribosomal subunit (SSU) > SSU proteome > component RPS4 (6); Protein biosynthesis > ribosome biogenesis > small ribosomal subunit (SSU) > SSU proteome > component RPS5 (4); Protein biosynthesis > ribosome biogenesis > small ribosomal subunit (SSU) > SSU proteome > component RPS6 (4); Protein biosynthesis > ribosome biogenesis > small ribosomal subunit (SSU) > SSU proteome > component RPS7 (4); Protein biosynthesis > ribosome biogenesis > small ribosomal subunit (SSU) > SSU proteome > component RPS8 (5)
